One subsystem of EMBL GEMs Belnapia moabensis DSM 16746, a genome-scale metabolic model of Belnapia moabensis DSM 16746: 16 reactions and 19 genes.
The model file names no subsystems; reactions are grouped by the subsystem or pathway that their identifiers have in BiGG, VMH, KEGG or MetaCyc, so a group may be only a fragment of its pathway.

1. Allantoate amidinohydrolase  reversible, EC 3.5.3.4
   Allantoate + H2O ⇌ (-)-Ureidoglycolate + Urea  (cytosol)
   Genes: WP_043335680.1

2. Phosphoribosylpyrophosphate synthetase, EC 2.7.6.1
   ATP + Alpha-D-Ribose 5-phosphate ⇌ AMP + H+ + 5-Phospho-alpha-D-ribose 1-diphosphate  (cytosol)
   Genes: WP_043340567.1

3. ATP phosphoribosyltransferase, EC 2.4.2.17
   ATP + 5-Phospho-alpha-D-ribose 1-diphosphate → Diphosphate + 1-(5-Phosphoribosyl)-ATP  (cytosol)
   Genes: WP_043336850.1

4. Phosphoribosyl-ATP pyrophosphatase, EC 3.6.1.31
   H2O + 1-(5-Phosphoribosyl)-ATP → H+ + Diphosphate + 1-(5-Phosphoribosyl)-AMP  (cytosol)
   Genes: WP_043336669.1 or WP_052388660.1

5. Phosphoribosyl-AMP cyclohydrolase, EC 3.5.4.19
   H2O + 1-(5-Phosphoribosyl)-AMP → 1-(5-Phosphoribosyl)-5-[(5-phosphoribosylamino)methylideneamino]imidazole-4-carboxamide  (cytosol)
   Genes: WP_052388660.1

6. 1-(5-phosphoribosyl)-5-[(5-phosphoribosylamino)methylideneamino)imidazole-4-carboxamide isomerase, EC 5.3.1.16
   1-(5-Phosphoribosyl)-5-[(5-phosphoribosylamino)methylideneamino]imidazole-4-carboxamide ⇌ 5-[(5-phospho-1-deoxyribulos-1-ylamino)methylideneamino]-1-(5-phosphoribosyl)imidazole-4-carboxamide  (cytosol)
   Genes: WP_043337095.1

7. Imidazole-glycerol-3-phosphate synthase, EC 4.1.3.-
   L-Glutamine + 5-[(5-phospho-1-deoxyribulos-1-ylamino)methylideneamino]-1-(5-phosphoribosyl)imidazole-4-carboxamide → 5-Amino-1-(5-Phospho-D-ribosyl)imidazole-4-carboxamide + D-erythro-1-(Imidazol-4-yl)glycerol 3-phosphate + L-Glutamate + H+  (cytosol)
   Genes: WP_043336671.1 or (WP_043336671.1 and WP_043337099.1)

8. Imidazoleglycerol-phosphate dehydratase, EC 4.2.1.19
   D-erythro-1-(Imidazol-4-yl)glycerol 3-phosphate → H2O + 3-(Imidazol-4-yl)-2-oxopropyl phosphate  (cytosol)
   Genes: WP_043337102.1

9. Histidinol-phosphate transaminase, EC 2.6.1.9
   L-Glutamate + 3-(Imidazol-4-yl)-2-oxopropyl phosphate → 2-Oxoglutarate + L-Histidinol phosphate  (cytosol)
   Genes: WP_043340254.1

10. Histidinol-phosphatase, EC 3.1.3.15
   H2O + L-Histidinol phosphate → L-Histidinol + Phosphate  (cytosol)
   Genes: WP_043335633.1

11. Histidinol dehydrogenase, EC 1.1.1.23
   H2O + L-Histidinol + 2 Nicotinamide adenine dinucleotide → 3 H+ + L-Histidine + 2 Nicotinamide adenine dinucleotide - reduced  (cytosol)
   Genes: WP_043335414.1 or WP_043336852.1

12. Histidase r, EC 4.3.1.3
   L-Histidine → Ammonium + Urocanate  (cytosol)
   Genes: WP_043334797.1

13. Urocanase, EC 4.2.1.49
   H2O + Urocanate → 4-Imidazolone-5-propanoate  (cytosol)
   Genes: WP_043335088.1

14. Imidazolonepropionase, EC 3.5.2.7
   H2O + 4-Imidazolone-5-propanoate → H+ + N-Formimidoyl-L-glutamate  (cytosol)
   Genes: WP_043339759.1 or WP_052388691.1

15. FORGLUIH, EC 3.5.3.13
   2 H+ + H2O + N-Formimidoyl-L-glutamate → Ammonia + N-Formyl-L-glutamate  (cytosol)
   Genes: WP_043334793.1

16. N-Formyl-L-glutamate amidohydrolase, EC 3.5.1.68
   H2O + N-Formyl-L-glutamate → Formate + L-Glutamate + 2 H+  (cytosol)
   Genes: WP_043337683.1

Subsystem: Histidine metabolism